# Biosynthesis of various plant secondary metabolites - Aristophania vespae
KEGG pathway bomb00999
Organism: Aristophania vespae (Prokaryotes > Bacteria > Alphaproteobacteria > Aristophania)
Genes are placed on KEGG's reference pathway by orthology. The organism may not use every step.
Class: Metabolism > Biosynthesis of other secondary metabolites

## Reactions
* L-Methionine => S-Adenosyl-L-methionine. Orthophosphate + Diphosphate + S-Adenosyl-L-methionine <=> ATP + L-Methionine + H2O (R00177, EC 2.5.1.6). Catalysed by S-adenosylmethionine synthetase: GT348_06950.
* 3-Dehydroshikimate => 3,5-Dehydroshikimate. 3-Dehydroshikimate + NADP+ <=> 3,5-Dehydroshikimate + NADPH + H+ (R12885, EC 1.1.1.25). Catalysed by shikimate dehydrogenase: aroE (GT348_04695).
